Putrescine biosynthesis via agmatine pathway in Lentilactobacillus buchneri subsp. silagei CD034

Class: Amine and polyamine biosynthesis. Proteins placed by automatic annotation (unreviewed entries).

Sub-pathway: putrescine from N-carbamoylputrescine (transferase route)
Step 1 of 1: putrescine carbamoyltransferase (EC 2.1.3.6). Genes: pctA (LBUCD034_0348, J9W194)
  carbamoyl phosphate + putrescine = N-carbamoylputrescine + phosphate + H(+) [RHEA:21936]
